Organism: Tistrella mobilis KA081020-065, genome GCF_000264455.2 (Alphaproteobacteria); 9 of 11 orthologous groups of one pathway present.

- Gdh, Glucose 1-dehydrogenase (COG1063; EC 1.1.1.47): TMO_RS17310 (WP_014746951.1, 318 aa), TMO_RS20820 (WP_014752762.1, 389 aa), TMO_RS21600 (WP_014752923.1, 338 aa)
  (1) D-glucose + NADP(+) = D-glucono-1,5-lactone + NADPH + H(+). (2) D-glucose + NAD(+) = D-glucono-1,5-lactone + NADH + H(+)
- Gld, Glucose 1-dehydrogenase (COG2303; EC 1.1.5.9): TMO_RS00500 (WP_145978040.1, 416 aa), TMO_RS20005 (WP_014747515.1, 541 aa), TMO_RS23340 (WP_014753279.1, 544 aa), TMO_RS25135 (WP_014747868.1, 587 aa)
  a quinone + D-glucose = D-glucono-1,5-lactone + a quinol
- Gnl, Gluconolactonase (COG3386; EC 3.1.1.17): TMO_RS09575 (WP_014745423.1, 348 aa), TMO_RS12425 (WP_014745980.1, 308 aa), TMO_RS14705 (WP_014746433.1, 345 aa), TMO_RS19140 (WP_041607062.1, 292 aa)
  D-glucono-1,5-lactone + H2O = D-gluconate + H(+)
- GntF, Gluconate kinase (COG1070; EC 2.7.1.12): TMO_RS06520 (WP_014744813.1, 498 aa)
  D-gluconate + ATP = 6-phospho-D-gluconate + ADP + H(+)
- Gad, Gluconate dehydratase (COG4948; EC 4.2.1.39): TMO_RS00160 (WP_014743552.1, 369 aa), TMO_RS21110 (WP_014752820.1, 373 aa)
  D-gluconate = 2-dehydro-3-deoxy-D-gluconate + H2O
- CutA, Glyceraldehyde dehydrogenase large chain (COG1529; EC 1.2.99.8): TMO_RS02415 (WP_014743990.1, 739 aa), TMO_RS03310 (WP_014744170.1, 773 aa), TMO_RS05920 (WP_014744693.1, 795 aa), TMO_RS10840 (WP_014745670.1, 790 aa), TMO_RS19400 (WP_014747384.1, 765 aa), TMO_RS21760 (WP_014752956.1, 725 aa), TMO_RS25965 (WP_014748035.1, 772 aa), TMO_RS27620 (WP_014748362.1, 927 aa)
  D-glyceraldehyde + A + H2O = (R)-glycerate + AH2 + H(+)
- CutB, Glyceraldehyde dehydrogenase medium chain (COG1319; EC 1.2.99.8): TMO_RS05915 (WP_014744692.1, 266 aa), TMO_RS19405 (WP_014747385.1, 338 aa)
  D-glyceraldehyde + A + H2O = (R)-glycerate + AH2 + H(+)
- CutC, Glyceraldehyde dehydrogenase small chain (COG2080; EC 1.2.99.8): TMO_RS02420 (WP_014743991.1, 150 aa), TMO_RS05925 (WP_014744694.1, 156 aa), TMO_RS19410 (WP_014747386.1, 158 aa), TMO_RS21755 (WP_014752955.1, 152 aa), TMO_RS25970 (WP_014748036.1, 154 aa), TMO_RS31120 (WP_014748363.1, 190 aa)
  D-glyceraldehyde + A + H2O = (R)-glycerate + AH2 + H(+)
- GckA, Glycerate 2-kinase (COG2379; EC 2.7.1.165): TMO_RS25385 (WP_014747918.1, 424 aa)
  (R)-glycerate + ATP = (2R)-2-phosphoglycerate + ADP + H(+)
Not found in this genome: GntK (COG3265), GarK (COG1929)

Pathway or system: Non-phosphorylated Entner-Doudoroff pathway.
